Organism: Miscanthus sinensis
Source: MapMan bin assignment (PLAZA 5.0)

Subgroup 1 (15):
Misin11G191400, Misin17G154000, Misin13G124800, Misin01G156200, Misin01G066300, Misin02G484700, Misin01G418100, Misin08G287900, Misin06G338100, Misin01G485700, Misin07G512100, Misin16G159200, Misin03G181100, Misin02G228000, Misin02G058800

Subgroup 2 (8):
Misin18G253100, Misin06G275900, Misin11G160800, Misin05G284800, Misin11G028900, Misin12G167400, Misin19G239300, Misin12G033600

Subgroup 3 (3):
Misin01G476600, Misin02G469300, Misin03G238600

Subgroup 4 (6):
Misin03G055100, Misin04G071300, MisinT216000, MisinT216400, MisinT358300, MisinT498100

Subgroup 5 (7):
Misin06G112800 Misin07G080800 Misin03G096500 Misin03G210400 Misin04G108800 Misin19G180700 Misin06G236600

Subgroup 6 (2):
Misin18G054200, Misin19G053300

Subgroup 7 (2):
Misin08G231600, Misin08G231900

MapMan bin: Protein homeostasis > proteolysis > serine-type peptidase activities > S8-class protease (subtilisin) families
Identifier: 19.4.2.1
Parent bin: Protein homeostasis > proteolysis > serine-type peptidase activities
Child terms with annotated genes: Protein homeostasis > proteolysis > serine-type peptidase activities > S8-class protease (subtilisin) families > protease (SBT1) (15); Protein homeostasis > proteolysis > serine-type peptidase activities > S8-class protease (subtilisin) families > protease (SBT2) (8); Protein homeostasis > proteolysis > serine-type peptidase activities > S8-class protease (subtilisin) families > protease (SBT3) (3); Protein homeostasis > proteolysis > serine-type peptidase activities > S8-class protease (subtilisin) families > protease (SBT4) (6); Protein homeostasis > proteolysis > serine-type peptidase activities > S8-class protease (subtilisin) families > protease (SBT5) (7); Protein homeostasis > proteolysis > serine-type peptidase activities > S8-class protease (subtilisin) families > protease (SBT6.1) (2); Protein homeostasis > proteolysis > serine-type peptidase activities > S8-class protease (subtilisin) families > protease (SBT6.2) (2)
